A KEGG organism pathway
Organism: Bartonella schoenbuchensis (Prokaryotes > Bacteria > Alphaproteobacteria > Bartonella)
The steps and any description are KEGG's general ones. This genome's genes are matched to them by orthology.
Only part of this genome's gene assignments is listed here.

Genes:
* rplA (AAJP84_02825): large subunit ribosomal protein L1 [K02863]
* rplJ (AAJP84_02820): large subunit ribosomal protein L10 [K02864]
* rplK (AAJP84_02830): large subunit ribosomal protein L11 [K02867]
* rplN (AAJP84_01365): large subunit ribosomal protein L14 [K02874]
* rplO (AAJP84_01320): large subunit ribosomal protein L15 [K02876]
* rplP (AAJP84_01380): large subunit ribosomal protein L16 [K02878]
* rplQ (AAJP84_01290): large subunit ribosomal protein L17 [K02879]
* rplR (AAJP84_01335): large subunit ribosomal protein L18 [K02881]
* rplB (AAJP84_01400): large subunit ribosomal protein L2 [K02886]
* rplT (AAJP84_04905): large subunit ribosomal protein L20 [K02887]
* rplU (AAJP84_04065): large subunit ribosomal protein L21 [K02888]
* rplV (AAJP84_01390): large subunit ribosomal protein L22 [K02890]
* rplX (AAJP84_01360): large subunit ribosomal protein L24 [K02895]
* rpmA (AAJP84_04060): large subunit ribosomal protein L27 [K02899]
* rpmB (AAJP84_05560): large subunit ribosomal protein L28 [K02902]
* rpmC (AAJP84_01375): large subunit ribosomal protein L29 [K02904]
* rplC (AAJP84_01415): large subunit ribosomal protein L3 [K02906]
* rpmD (AAJP84_01325): large subunit ribosomal protein L30 [K02907]
* rpmE (AAJP84_05955): large subunit ribosomal protein L31 [K02909]
* rpmF (AAJP84_05760): large subunit ribosomal protein L32 [K02911]
* rpmG (AAJP84_02215): large subunit ribosomal protein L33 [K02913]
* rpmH (AAJP84_00110): large subunit ribosomal protein L34 [K02914]
* rpmI (AAJP84_04910): large subunit ribosomal protein L35 [K02916]
* ykgO (AAJP84_06165): large subunit ribosomal protein L36 [K02919]
* rplE (AAJP84_01355): large subunit ribosomal protein L5 [K02931]
* rplL (AAJP84_02815): large subunit ribosomal protein L7/L12 [K02935]
* rplI (AAJP84_03180): large subunit ribosomal protein L9 [K02939]
* rpsA (AAJP84_04855): small subunit ribosomal protein S1 [K02945]
* rpsK (AAJP84_01300): small subunit ribosomal protein S11 [K02948]
* rpsL (AAJP84_01440): small subunit ribosomal protein S12 [K02950]
* rpsM (AAJP84_01305): small subunit ribosomal protein S13 [K02952]
* rpsN (AAJP84_01350): small subunit ribosomal protein S14 [K02954]
* rpsO (AAJP84_04635): small subunit ribosomal protein S15 [K02956]
* rpsP (AAJP84_05520): small subunit ribosomal protein S16 [K02959]
* rpsQ (AAJP84_01370): small subunit ribosomal protein S17 [K02961]
* rpsR (AAJP84_03170): small subunit ribosomal protein S18 [K02963]
* rpsS (AAJP84_01395): small subunit ribosomal protein S19 [K02965]
* rpsB (AAJP84_02755): small subunit ribosomal protein S2 [K02967]
* rpsT (AAJP84_04740): small subunit ribosomal protein S20 [K02968]
* rpsU (AAJP84_04095): small subunit ribosomal protein S21 [K02970]
* rpsC (AAJP84_01385): small subunit ribosomal protein S3 [K02982]
* rpsD (AAJP84_02085): small subunit ribosomal protein S4 [K02986]
* rpsE (AAJP84_01330): small subunit ribosomal protein S5 [K02988]
* rpsF (AAJP84_03165): small subunit ribosomal protein S6 [K02990]
* rpsG (AAJP84_01435): small subunit ribosomal protein S7 [K02992]
* rpsH (AAJP84_01345): small subunit ribosomal protein S8 [K02994]
* rpsI (AAJP84_02025): small subunit ribosomal protein S9 [K02996]

Name of this pathway: Ribosome - Bartonella schoenbuchensis
KEGG pathway bsch03010
Class: Genetic Information Processing > Translation
